Organism: Aegilops tauschii
Source: MapMan bin assignment (PLAZA 5.0)

Genes assigned to this bin (1):
- AET7Gv20845600

MapMan bin: Photosynthesis > calvin cycle > ribulose-1,5-bisphosphat carboxylase/oxygenase (RuBisCo) activity > RuBisCo assembly > assembly factor (BSD2)
Identifier: 1.2.1.2.7
Parent bin: Photosynthesis > calvin cycle > ribulose-1,5-bisphosphat carboxylase/oxygenase (RuBisCo) activity > RuBisCo assembly
